Organism: Rattus norvegicus (translated from human by orthology)
Modification: phosphorylation
Evidence: text mining, prediction, high-throughput screens or automatic expansion of pathway diagrams; not curated as such by hand; the effect may be indirect

Proteins and sites reported downstream:
Snca: Ser129 [Sparser; PMID 25915624]

Upstream protein: Cdc5l